Gluconeogenesis in Flagellimonas maritima

Class: Carbohydrate biosynthesis. Proteins placed by automatic annotation (unreviewed entries).

Member: glucose-6-phosphate isomerase (EC 5.3.1.9). Genes: pgi (HME9304_01259, A0A2Z4LRB5)
  alpha-D-glucose 6-phosphate = beta-D-fructose 6-phosphate [RHEA:11816]
Member: triose-phosphate isomerase (EC 5.3.1.1). Genes: tpiA (HME9304_00529, A0A2Z4LP51)
  D-glyceraldehyde 3-phosphate = dihydroxyacetone phosphate [RHEA:18585]
Member: phosphoenolpyruvate carboxykinase (ATP) (EC 4.1.1.49). Genes: pckA (HME9304_01112, A0A2Z4LQS7), pckA (HME9304_02052, A0A2Z4LTZ2)
  oxaloacetate + ATP = phosphoenolpyruvate + ADP + CO2 [RHEA:18617]
